Organism: Desulfonatronum thiosulfatophilum. Proteins placed by automatic annotation (unreviewed entries).

Sub-pathway: deamido-NAD(+) from nicotinate D-ribonucleotide
Step 1 of 1: nicotinate-nucleotide adenylyltransferase (EC 2.7.7.18). Genes: nadD (SAMN05660653_00139, A0A1G6A4Q4)
  nicotinate beta-D-ribonucleotide + ATP + H(+) = deamido-NAD(+) + diphosphate [RHEA:22860]

Sub-pathway: NAD(+) from deamido-NAD(+) (L-Gln route)
Step 1 of 1: NAD(+) synthase (glutamine-hydrolyzing) (EC 6.3.5.1). Genes: nadE (SAMN05660653_02050, A0A1G6DCD8)
  deamido-NAD(+) + L-glutamine + ATP + H2O = L-glutamate + AMP + diphosphate + NAD(+) + H(+) [RHEA:24384]

Sub-pathway: iminoaspartate from L-aspartate (oxidase route)
Step 1 of 1: L-aspartate oxidase (EC 1.4.3.16). Genes: SAMN05660653_00970 (A0A1G6BIL9)
  L-aspartate + O2 = iminosuccinate + H2O2 [RHEA:25876]

Not placed at a step:
Other members. Genes: SAMN05660653_00968 (A0A1G6BIB8), SAMN05660653_00969 (A0A1G6BIM5)

Pathway: NAD(+) biosynthesis (cofactor biosynthesis) in Desulfonatronum thiosulfatophilum.
